A KEGG organism pathway
Organism: Alligator sinensis (Chinese alligator) (Eukaryotes > Animals > Reptiles > Crocodylia)
Projected from a reference pathway through KEGG orthologs, so not all of it need apply to this organism.

Genes:
- 112550878: large subunit 28S/25S ribosomal RNA [K01982]
- MRPL10 (102377025): large subunit ribosomal protein L10 [K02864]
- RPL10A (102385111): large subunit ribosomal protein L10Ae [K02865]
- RPL10 (102371580): large subunit ribosomal protein L10e [K02866]
- MRPL11 (112551416): large subunit ribosomal protein L11 [K02867]
- RPL11 (102385825): large subunit ribosomal protein L11e [K02868]
- RPL12 (102379836): large subunit ribosomal protein L12e [K02870]
- MRPL13 (102384410): large subunit ribosomal protein L13 [K02871]
- RPL13A (102376069): large subunit ribosomal protein L13Ae [K02872]
- RPL13 (102375380): large subunit ribosomal protein L13e [K02873]
- MRPL14 (102373203): large subunit ribosomal protein L14 [K02874]
- RPL14 (102373294): large subunit ribosomal protein L14e [K02875]
- MRPL15 (102387345): large subunit ribosomal protein L15 [K02876]
- RPL15 (102381632): large subunit ribosomal protein L15e [K02877]
- MRPL16 (102387354): large subunit ribosomal protein L16 [K02878]
- 102377507: large subunit ribosomal protein L17e [K02880]
- MRPL18 (102378609): large subunit ribosomal protein L18 [K02881]
- RPL18A (102383398): large subunit ribosomal protein L18Ae [K02882]
- RPL18 (102375376): large subunit ribosomal protein L18e [K02883]
- MRPL19 (102388615): large subunit ribosomal protein L19 [K02884]
- RPL19 (102383286): large subunit ribosomal protein L19e [K02885]
- MRPL2 (102382194): large subunit ribosomal protein L2 [K02886]
- MRPL21 (102377247): large subunit ribosomal protein L21 [K02888]
- RPL21 (102385207): large subunit ribosomal protein L21e [K02889]
- MRPL22 (102386087): large subunit ribosomal protein L22 [K02890]
- RPL22L1 (102373057): large subunit ribosomal protein L22e [K02891]
- RPL22 (102373228): large subunit ribosomal protein L22e [K02891]
- MRPL23 (102379140): large subunit ribosomal protein L23 [K02892]
- RPL23A (102371417): large subunit ribosomal protein L23Ae [K02893]
- RPL23 (102375050): large subunit ribosomal protein L23e [K02894]
- MRPL24 (102382835): large subunit ribosomal protein L24 [K02895]
- RPL24 (102373168): large subunit ribosomal protein L24e [K02896]
- RSL24D1 (102383767): large subunit ribosomal protein L24e [K02896]
- RPL26L1 (102368602): large subunit ribosomal protein L26e [K02898]
- MRPL27 (102370219): large subunit ribosomal protein L27 [K02899]
- 102370527: LOW QUALITY PROTEIN: 60S ribosomal protein L27a [K02900]
- RPL27 (102381224): large subunit ribosomal protein L27e [K02901]
- MRPL28 (102387920): large subunit ribosomal protein L28 [K02902]
- RPL28 (102378623): large subunit ribosomal protein L28e [K02903]
- MRPL3 (102381967): large subunit ribosomal protein L3 [K02906]
- MRPL30 (102379205): large subunit ribosomal protein L30 [K02907]
- RPL30 (102376296): large subunit ribosomal protein L30e [K02908]
- RPL31 (102383152): large subunit ribosomal protein L31e [K02910]
- MRPL32 (102376530): large subunit ribosomal protein L32 [K02911]
- RPL32 (102373224): large subunit ribosomal protein L32e [K02912]
- MRPL33 (102370810): large subunit ribosomal protein L33 [K02913]
- MRPL34 (102380475): large subunit ribosomal protein L34 [K02914]
- RPL34 (102369230): large subunit ribosomal protein L34e [K02915]
- MRPL35 (102370165): large subunit ribosomal protein L35 [K02916]
- RPL35A (102381638): large subunit ribosomal protein L35Ae [K02917]
- RPL35 (102380866): large subunit ribosomal protein L35e [K02918]
- RPL36 (102374111): large subunit ribosomal protein L36e [K02920]
- RPL37A (102381909): large subunit ribosomal protein L37Ae [K02921]
- RPL37 (102375809): large subunit ribosomal protein L37e [K02922]
- RPL38 (106722851): large subunit ribosomal protein L38e [K02923]
- RPL39 (102371405): large subunit ribosomal protein L39e [K02924]
- RPL3 (102371233): large subunit ribosomal protein L3e [K02925]
- RPL3L (102381140): large subunit ribosomal protein L3e [K02925]
- MRPL4 (102387256): large subunit ribosomal protein L4 [K02926]
- UBA52 (102386101): ubiquitin-60S ribosomal protein L40 [K02927]
- 102380257: large subunit ribosomal protein L44e [K02929]
- RPL4 (102379665): large subunit ribosomal protein L4e [K02930]
- RPL5 (102386172): large subunit ribosomal protein L5e [K02932]
- RPL6 (102371173): large subunit ribosomal protein L6e [K02934]
- MRPL12 (102384991): large subunit ribosomal protein L7/L12 [K02935]
- RPL7A (102381006): large subunit ribosomal protein L7Ae [K02936]
- RPL7 (102385721): large subunit ribosomal protein L7e [K02937]
- RPL8 (102370751): large subunit ribosomal protein L8e [K02938]
- MRPL9 (102368160): large subunit ribosomal protein L9 [K02939]
- RPL9 (102369152): large subunit ribosomal protein L9e [K02940]
- RPLP0 (102369544): large subunit ribosomal protein LP0 [K02941]
- RPLP1 (102376080): large subunit ribosomal protein LP1 [K02942]
- RPLP2 (102381239): large subunit ribosomal protein LP2 [K02943]
- 102382395: large subunit ribosomal protein LP2 [K02943]
- MRPS10 (102367879): small subunit ribosomal protein S10 [K02946]
- RPS10 (102378617): small subunit ribosomal protein S10e [K02947]
- MRPS11 (102385529): small subunit ribosomal protein S11 [K02948]
- RPS11 (102368087): small subunit ribosomal protein S11e [K02949]
- MRPS12 (102383920): small subunit ribosomal protein S12 [K02950]
- RPS12 (102384067): small subunit ribosomal protein S12e [K02951]
- RPS13 (102368870): small subunit ribosomal protein S13e [K02953]
- MRPS14 (102383914): small subunit ribosomal protein S14 [K02954]
- RPS14 (102371120): small subunit ribosomal protein S14e [K02955]
- RPS15A (102382183): small subunit ribosomal protein S15Ae [K02957]
- RPS15 (102376590): small subunit ribosomal protein S15e [K02958]
- RPS16 (102383936): small subunit ribosomal protein S16e [K02960]
- MRPS17 (102370822): small subunit ribosomal protein S17 [K02961]
- RPS17 (102370502): small subunit ribosomal protein S17e [K02962]
- MRPS18C (102379332): small subunit ribosomal protein S18 [K02963]
- MRPS18A (102386456): small subunit ribosomal protein S18 [K02963]
- RPS18 (102386113): small subunit ribosomal protein S18e [K02964]
- RPS19 (102384909): small subunit ribosomal protein S19e [K02966]
- MRPS2 (102388275): small subunit ribosomal protein S2 [K02967]
- RPS20 (102382666): small subunit ribosomal protein S20e [K02969]
- MRPS21 (102376580): small subunit ribosomal protein S21 [K02970]
- RPS21 (102381308): small subunit ribosomal protein S21e [K02971]
- 102375173: 40S ribosomal protein S23 [K02973]
- RPS24 (102370293): small subunit ribosomal protein S24e [K02974]
- RPS26 (102388550): small subunit ribosomal protein S26e [K02976]
- RPS27A (102380888): ubiquitin-40S ribosomal protein S27a [K02977]
- RPS27L (102373247): small subunit ribosomal protein S27e [K02978]
- RPS27 (102380038): small subunit ribosomal protein S27e [K02978]
- RPS28 (106722307): small subunit ribosomal protein S28e [K02979]
- RPS29 (102387739): small subunit ribosomal protein S29e [K02980]
- RPS2 (102380639): small subunit ribosomal protein S2e [K02981]
- FAU (102380603): ubiquitin-like protein fubi and ribosomal protein S30 [K02983]
- RPS3A (102373802): small subunit ribosomal protein S3Ae [K02984]
- RPS3 (102372296): small subunit ribosomal protein S3e [K02985]
- RPS4X (102376370): small subunit ribosomal protein S4e [K02987]
- MRPS5 (102385777): small subunit ribosomal protein S5 [K02988]
- RPS5 (106722845): small subunit ribosomal protein S5e [K02989]
- MRPS6 (102383794): small subunit ribosomal protein S6 [K02990]
- RPS6 (102382192): 40S ribosomal protein S6 [K02991]
- MRPS7 (102375675): small subunit ribosomal protein S7 [K02992]
- RPS7 (102382096): small subunit ribosomal protein S7e [K02993]
- RPS8 (102375584): small subunit ribosomal protein S8e [K02995]
- MRPS9 (102372825): small subunit ribosomal protein S9 [K02996]
- RPS9 (102383083): small subunit ribosomal protein S9e [K02997]
- RPSA (102379251): small subunit ribosomal protein SAe [K02998]
- 102373120: receptor of activated protein C kinase 1 [K14753]
- MRPL58 (102374295): peptidyl-tRNA hydrolase ICT1, mitochondrial [K15033; EC 3.1.1.29]
- MRPS18B (102375645): small subunit ribosomal protein S18b, mitochondrial [K16174]
- AURKAIP1 (102368770): aurora kinase A-interacting protein [K16830]
- MRPS22 (102381280): small subunit ribosomal protein S22 [K17401]
- MRPS23 (102387061): small subunit ribosomal protein S23 [K17402]
- MRPS24 (112547977): small subunit ribosomal protein S24 [K17403]
- MRPS25 (102377563): small subunit ribosomal protein S25 [K17404]
- MRPS26 (102372460): small subunit ribosomal protein S26 [K17405]
- MRPS27 (102369912): small subunit ribosomal protein S27 [K17406]
- MRPS28 (102372757): small subunit ribosomal protein S28 [K17407]
- MRPS30 (102387696): small subunit ribosomal protein S30 [K17409]
- MRPS31 (102387266): small subunit ribosomal protein S31 [K17410]
- MRPS33 (102380240): small subunit ribosomal protein S33 [K17411]
- MRPS34 (102371351): small subunit ribosomal protein S34 [K17412]
- MRPS35 (102383225): small subunit ribosomal protein S35 [K17413]
- KGD4 (102384681): small subunit ribosomal protein S36 [K17414]
- MRPL37 (102380649): large subunit ribosomal protein L37 [K17418]
- MRPL38 (102380874): large subunit ribosomal protein L38 [K17419]
- MRPL39 (102377141): large subunit ribosomal protein L39 [K17420]
- MRPL41 (102380326): large subunit ribosomal protein L41 [K17422]
- MRPL42 (102388613): large subunit ribosomal protein L42 [K17423]
- MRPL43 (102383858): large subunit ribosomal protein L43 [K17424]
- MRPL44 (102375119): large subunit ribosomal protein L44 [K17425; EC 3.1.26.-]
- MRPL46 (102385290): large subunit ribosomal protein L46 [K17427]
- MRPL47 (102375503): large subunit ribosomal protein L47 [K17428]
- MRPL48 (102368374): large subunit ribosomal protein L48 [K17429]
- MRPL49 (102380374): large subunit ribosomal protein L49 [K17430]
- MRPL50 (102376416): large subunit ribosomal protein L50 [K17431]
- MRPL51 (102387786): large subunit ribosomal protein L51 [K17432]
- MRPL52 (102371001): large subunit ribosomal protein L52 [K17433]
- MRPL53 (112549954): large subunit ribosomal protein L53 [K17434]
- MRPL54 (102382071): large subunit ribosomal protein L54 [K17435]
- MRPL55 (102388703): large subunit ribosomal protein L55 [K17436]
- PTCD3 (102371320): pentatricopeptide repeat domain-containing protein 3, mitochondrial [K17659]

The pathway described above: Ribosome - Alligator sinensis (Chinese alligator)
KEGG pathway asn03010
Class: Genetic Information Processing > Translation
